Phosphate and sulfur in Bosea vaviloviae Vaf18
Subsystem of EMBL GEMs Bosea vaviloviae Vaf18, a genome-scale metabolic model of Bosea vaviloviae Vaf18. It holds 8 reactions and 2 genes.
The model file names no subsystems; reactions are grouped by the subsystem or pathway that their identifiers have in BiGG, VMH, KEGG or MetaCyc, so a group may be only a fragment of its pathway.

1. FMN dependent monooxygenase  ethanesulfonate (FDMO1)
   O2 + Ethanesulfonate + Flavin mononucleotide reduced → Acetaldehyde + FMN + H+ + H2O + Sulfite  (cytosol)
   Genes: WP_069688352.1

2. Sulfite reductase  NADPH2 (SULR_1), EC 1.8.1.2
   4 H+ + 3 NADPH + Sulfite → 3 H2O + Hydrogen sulfide + 3 NADP+  (cytosol)
   Genes: WP_069690488.1

3. FmnRD dependent monooxygenase  methanesulfonate (FDMO_1)
   Methanesulfonate + O2 + Flavin mononucleotide reduced → Formaldehyde + FMN + H+ + H2O + Sulfite  (cytosol)
   Genes: WP_069688352.1

4. FMN dependent monooxygenase  butanesulfonate (FDMO2_1)
   O2 + Butanesulfonate + Flavin mononucleotide reduced → Butanal + FMN + H+ + H2O + Sulfite  (cytosol)
   Genes: WP_069688352.1

5. FMN dependent monooxygenase  hexanesulfonate (FDMO3_1)
   O2 + Flavin mononucleotide reduced + Hexanesulfonate → FMN + H+ + H2O + Sulfite + Hexanal  (cytosol)
   Genes: WP_069688352.1

6. FMN dependent monooxygenase  taurine (FDMO4_1)
   O2 + Taurine + Flavin mononucleotide reduced → FMN + H+ + H2O + Sulfite + Aminoacetaldehyde  (cytosol)
   Genes: WP_069688352.1

7. FMN dependent monooxygenase  sulfoacetate (FDMO5_1)
   O2 + Flavin mononucleotide reduced + Sulfoacetate → FMN + Glyoxylate + H+ + H2O + Sulfite  (cytosol)
   Genes: WP_069688352.1

8. FMN dependent monooxygenase  isethionate (FDMO6_1)
   O2 + Flavin mononucleotide reduced + Isethionate → FMN + Glycolaldehyde + H+ + H2O + Sulfite  (cytosol)
   Genes: WP_069688352.1

Genes: WP_069688352.1, WP_069690488.1